Organism: Morus notabilis
Source: PlantRegMap
Method: promoter scan with the factor's binding motif, no further support

Genes with the motif in their promoter (350):
G-type, L484_000057, L484_000129, L484_000226, L484_000599, L484_000750, L484_000849, L484_001023, L484_001126, L484_001190, L484_001194, L484_001270, L484_001461, L484_001498, L484_001515, L484_001711, L484_001766, L484_001877, L484_001977, L484_002115, L484_002150, L484_002312, L484_002328, L484_002394, L484_002396,
L484_002404, L484_002783, L484_002825, L484_002835, L484_002855, L484_003034, L484_003059, L484_003083, L484_003138, L484_003232, L484_003275, L484_003276, L484_003385, L484_003472, L484_003537, L484_003556, L484_003595, L484_003627, L484_003659, L484_003729, L484_003853, L484_003877, L484_003884, L484_004035, L484_004071,
L484_004365, L484_004764, L484_004844, L484_004996, L484_005034, L484_005042, L484_005180, L484_005264, L484_005295, L484_005385, L484_005396, L484_005410, L484_005471, L484_005489, L484_005650, L484_005689, L484_005738, L484_005846, L484_005995, L484_006116, L484_006167, L484_006177, L484_006263, L484_006338, L484_006351,
L484_006352, L484_006359, L484_006364, L484_006377, L484_006503, L484_006511, L484_006711, L484_006742, L484_007046, L484_007131, L484_007264, L484_007342, L484_007530, L484_007548, L484_007571, L484_007621, L484_007642, L484_007674, L484_007794, L484_007845, L484_007916, L484_007937, L484_008182, L484_008194, L484_008351,
L484_008546, L484_008562, L484_008589, L484_008638, L484_008674, L484_008771, L484_008916, L484_008990, L484_008993, L484_009017, L484_009067, L484_009104, L484_009120, L484_009273, L484_009411, L484_009421, L484_009467, L484_009468, L484_009494, L484_009509, L484_009610, L484_009886, L484_010102, L484_010223, L484_010251,
L484_010296, L484_010514, L484_010524, L484_010585, L484_010638, L484_010664, L484_010691, L484_010923, L484_011111, L484_011166, L484_011167, L484_011180, L484_011312, L484_011443, L484_011509, L484_011654, L484_011671, L484_011814, L484_011815, L484_011934, L484_011961, L484_011972, L484_012090, L484_012122, L484_012199,
L484_012270, L484_012295, L484_012300, L484_012315, L484_012439, L484_012462, L484_012576, L484_012909, L484_013137, L484_013176, L484_013206, L484_013269, L484_013375, L484_013484, L484_013944, L484_014058, L484_014082, L484_014083, L484_014133, L484_014138, L484_014291, L484_014322, L484_014381, L484_014540, L484_014600,
L484_014868, L484_014907, L484_014925, L484_014970, L484_015082, L484_015229, L484_015240, L484_015302, L484_015325, L484_015365, L484_015452, L484_015565, L484_015606, L484_015627, L484_015662, L484_015715, L484_015811, L484_016168, L484_016184, L484_016206, L484_016215, L484_016666, L484_016692, L484_016699, L484_016751,
L484_016778, L484_016982, L484_016999, L484_017027, L484_017225, L484_017245, L484_017335, L484_017388, L484_017391, L484_017444, L484_017445, L484_017460, L484_017643, L484_017707, L484_017717, L484_017741, L484_018056, L484_018236, L484_018286, L484_018297, L484_018320, L484_018475, L484_018506, L484_018537, L484_018542,
L484_018688, L484_018747, L484_018802, L484_018820, L484_018896, L484_018926, L484_019009, L484_019089, L484_019107, L484_019235, L484_019236, L484_019242, L484_019383, L484_019523, L484_019530, L484_019545, L484_019586, L484_019647, L484_019785, L484_019796, L484_019955, L484_020079, L484_020103, L484_020168, L484_020253,
L484_020327, L484_020361, L484_020401, L484_020512, L484_020521, L484_020569, L484_020588, L484_020680, L484_020748, L484_020780, L484_020931, L484_021027, L484_021073, L484_021254, L484_021300, L484_021514, L484_021557, L484_021628, L484_021651, L484_021704, L484_021711, L484_021811, L484_021921, L484_021935, L484_022231,
L484_022377, L484_022528, L484_022776, L484_022826, L484_022900, L484_022961, L484_022998, L484_023101, L484_023150, L484_023262, L484_023350, L484_023538, L484_023586, L484_023718, L484_023765, L484_023848, L484_023935, L484_023945, L484_023959, L484_024001, L484_024079, L484_024080, L484_024081, L484_024105, L484_024389,
L484_024391, L484_024533, L484_024537, L484_024539, L484_024655, L484_025066, L484_025180, L484_025221, L484_025274, L484_025317, L484_025426, L484_025517, L484_025558, L484_025625, L484_025675, L484_025679, L484_025992, L484_026158, L484_026242, L484_026294, L484_026317, L484_026407, L484_026529, L484_026666, L484_026679,
L484_026694, L484_026756, L484_026790, L484_026819, L484_026846, L484_026900, L484_026968, L484_027001, L484_027128, L484_027133, L484_027139, L484_027236, L484_027237, L484_027242, L484_027244, L484_027351, L484_027371, L484_027426, L484_027439, L484_027631, L484_027636, L484_027703, L484_027730, L484_027852, Major

Regulon: L484_019614 targets
